AMP biosynthesis via de novo pathway in Acetobacter vaccinii

Class: Purine metabolism. Proteins placed by automatic annotation (unreviewed entries).

Sub-pathway: AMP from IMP
Step 1 of 2: adenylosuccinate synthase (EC 6.3.4.4). Genes: purA (FLP30_02335, A0A5C1YKF2)
  IMP + L-aspartate + GTP = N(6)-(1,2-dicarboxyethyl)-AMP + GDP + phosphate + 2 H(+) [RHEA:15753]
Step 2 of 2: adenylosuccinate lyase (EC 4.3.2.2). Genes: FLP30_11825 (A0A5C1YPP7)
  N(6)-(1,2-dicarboxyethyl)-AMP = fumarate + AMP [RHEA:16853]
  (2S)-2-[5-amino-1-(5-phospho-beta-D-ribosyl)imidazole-4-carboxamido]succinate = 5-amino-1-(5-phospho-beta-D-ribosyl)imidazole-4-carboxamide + fumarate [RHEA:23920]
